EMBL GEMs Caldibacillus debilis DSM 16016: Carbohydrates and related molecules
Organism: Caldibacillus debilis DSM 16016
11 reactions and 11 genes.
The model file names no subsystems; reactions are grouped by the subsystem or pathway that their identifiers have in BiGG, VMH, KEGG or MetaCyc, so a group may be only a fragment of its pathway.

1. Aldehyde dehydrogenase  propanal  NAD
   H2O + NAD+ + Propanal → 2 H+ + NADH + Propionate (n-C3:0)  (cytosol)
   Genes: WP_020153292.1

2. Arabinose reductase, EC 1.1.1.2, 1.1.1.21
   L-Arabinose + H+ + NADPH ⇌ NADP+ + L Arabinitol  (cytosol)
   Genes: WP_051091445.1

3. Beta glucosidase  cellobiose, EC 3.2.1.21, 3.2.1.74
   H2O + Cellobiose → 2 D-Glucose  (extracellular space)
   Genes: WP_020155244.1

4. Beta glucosidase  methyl alpha D glucoside, EC 3.2.1.21
   H2O + Alpha Methyl D glucoside → D-Glucose + Methanol  (extracellular space)
   Genes: WP_020155244.1

5. Beta glucosidase, EC 3.2.1.21
   H2O + Beta Methylglucoside → D-Glucose + Methanol  (extracellular space)
   Genes: WP_020155244.1

6. Glyoxalate carboligase, EC 4.1.1.47
   2 Glyoxylate + H+ → CO2 + 2 Hydroxy 3 oxopropanoate  (cytosol)

7. 2 hydroxy 3 oxopropionate reductase  NAD, EC 1.1.1, 1.1.1.60
   (R)-Glycerate + NAD+ ⇌ H+ + NADH + 2 Hydroxy 3 oxopropanoate  (cytosol)
   Genes: WP_020155720.1

8. Maltodextrin glucosidase  dextrin
   2 H2O + Dextrin → 2 D-Glucose  (cytosol)
   Genes: WP_020153568.1

9. B phosphoglucomutase, EC 5.4.2.6
   Beta D glucose 6 phosphate ⇌ Beta D Glucose 1 phosphate  (cytosol)
   Genes: WP_020155455.1

10. Salicin 6 phosphate glucohydrolase, EC 3.2.1.86
   H2O + Salicin 6-phosphate → D-Glucose 6-phosphate + 2 Hydroxymethyl phenol  (cytosol)
   Genes: WP_020153492.1 or WP_020153649.1

11. Succinate dehydrogenase
   FADH2 [cytosol] + 2 H+ [extracellular space] + Menaquinone 7 [cytosol] → FAD [cytosol] + 2 H+ [cytosol] + Menaquinol 7 [cytosol]
   Genes: WP_020153748.1 and WP_020153749.1 and WP_026499707.1

Genes: WP_020153292.1, WP_051091445.1, WP_020155244.1, WP_020155720.1, WP_020153568.1, WP_020155455.1, WP_020153492.1, WP_020153649.1, WP_020153748.1, WP_020153749.1, WP_026499707.1